Organism: Prunus avium

Inferred computationally, by protein orthology, from the curated rice pathway; names of forms and residue numbers follow that pathway's proteins.

Steps (the source gives no order; links and order are inferred where one step's product is used by another):

(1) IAA efflux into nucleus
Inputs: PIN/IAA [cytosol]
Outputs: IAA [nucleoplasm]
Where:
  PIN/IAA = complex of PIN protein, IAA
  PIN protein = any of Pav_sc0000103.1_g670.1.mk, LOC110765990
  IAA = indole-3-acetic acid
Followed by: step 2

(2) TIRI-IAA-AUX/IAA interaction (Auxin binds TIR1 and Aux/IAA)
Inputs: IAA + AUX/IAA protein + TIR1/AFB like
Outputs: TIR1-IAA-AUX/IAA complex
Location: nucleoplasm
Where:
  AUX/IAA protein = any of Homologues of IAA/AUX (LOC_Os06g22870), Pav_sc0002181.1_g160.1.mk, Homologues of OsIAA11, Homologues of OsIAA17 - Auxin-responsive Aux/IAA gene family member (LOC_OS05G14180), LOC110760757, Homologues of OsIAA4 - Auxin-responsive Aux/IAA gene family member (LOC_OS01G18360), LOC110769500
  Homologues of IAA/AUX (LOC_Os06g22870) = any of Pav_sc0000212.1_g380.1.mk, LOC110769500
  Homologues of OsIAA11 = any of IAA16, Pav_sc0000998.1_g220.1.mk, LOC110763462
  Homologues of OsIAA17 - Auxin-responsive Aux/IAA gene family member (LOC_OS05G14180) = any of Pav_sc0000212.1_g380.1.mk, LOC110769500
  Homologues of OsIAA4 - Auxin-responsive Aux/IAA gene family member (LOC_OS01G18360) = any of LOC110755696, IAA31
  TIR1/AFB like = any of AFB5, TIR1, Pav_sc0001080.1_g440.1.mk
  TIR1-IAA-AUX/IAA complex = complex of AUX/IAA protein, TIR1/AFB like, IAA
Followed by: step 3

(3) Ubiquitination and degradation of AUX/IAA
Inputs: TIR1-IAA-AUX/IAA complex
Location: nucleoplasm

(4) ARF inactivation by AUX/IAA
Inputs: ARF + AUX/IAA protein
Outputs: AUX/IAA-ARF complex
Location: nucleoplasm
Where:
  ARF = any of Pav_sc0000042.1_g450.1.mk, Homologues of ARF (LOC_Os10g33940), Pav_sc0001345.1_g010.1.mk, Pav_sc0000129.1_g1480.1.mk, Pav_sc0001314.1_g050.1.mk, Pav_sc0001196.1_g1840.1.mk
  Homologues of ARF (LOC_Os10g33940) = any of ARF10, Pav_sc0000711.1_g070.1.mk, Pav_sc0000084.1_g430.1.mk
  AUX/IAA-ARF complex = complex of ARF, AUX/IAA protein

(5) Clathrin-mediated endocytosis of PIN protein
Inputs: PIN [plasma membrane]
Outputs: PIN protein [endosome]
Where:
  PIN = any of Pav_sc0000103.1_g670.1.mk, LOC110765990

Members (22): AFB5, ARF10, IAA16, IAA31, LOC110755696, LOC110760757, LOC110763462, LOC110765990, LOC110769500, Pav_sc0000042.1_g450.1.mk, Pav_sc0000084.1_g430.1.mk, Pav_sc0000103.1_g670.1.mk, Pav_sc0000129.1_g1480.1.mk, Pav_sc0000212.1_g380.1.mk, Pav_sc0000711.1_g070.1.mk, Pav_sc0000998.1_g220.1.mk, Pav_sc0001080.1_g440.1.mk, Pav_sc0001196.1_g1840.1.mk, Pav_sc0001314.1_g050.1.mk, Pav_sc0001345.1_g010.1.mk, Pav_sc0002181.1_g160.1.mk, TIR1

Pathway: Auxin signalling
Plant Reactome R-PAV-5608118; GO: auxin-activated signaling pathway (GO:0009734)

Parent pathway: Hormone signaling, transport, and metabolism; Regulation of seed size